Organism: Mus musculus (translated from human by orthology)
Modification: phosphorylation
Evidence: text mining, prediction, high-throughput screens or automatic expansion of pathway diagrams; not curated as such by hand; the effect may be indirect

Proteins and sites reported downstream:
1. Ctnnb1: Ser552 [RLIMS-P; PMID 28184024]

Upstream protein: Oip5
Protein name: Protein Mis18-beta